Sucrose metabolism in Enterocloster lavalensis

Class: Glycan biosynthesis. Proteins placed by automatic annotation (unreviewed entries).

Other members. Genes: SAMN05216313_1487 (A0A1I0K7A7)
